Pathway: Proteasome - Yamadazyma tenuis
KEGG pathway cten03050
Organism: Yamadazyma tenuis (Eukaryotes > Fungi > Ascomycetes > Pichiomycetes)
Derived from the reference map by orthology, which does not show that the pathway is active here.
Class: Genetic Information Processing > Folding, sorting and degradation

The proteasome is a protein-destroying apparatus involved in many essential cellular functions, such as regulation of cell cycle, cell differentiation, signal transduction pathways, antigen processing for appropriate immune responses, stress signaling, inflammatory responses, and apoptosis. It is capable of degrading a variety of cellular proteins in a rapid and timely fashion and most substrate proteins are modified by ubiquitin before their degradation by the proteasome. The proteasome is a large protein complex consisting of a proteolytic core called the 20S particle and ancillary factors that regulate its activity in various ways. The most common form is the 26S proteasome containing one 20S core particle and two 19S regulatory particles that enable the proteasome to degrade ubiquitinated proteins by an ATP-dependent mechanism. Another form is the immunoproteasome containing two 11S regulatory particles, PA28 alpha and PA28 beta, which are induced by interferon gamma under the conditions of intensified immune response. Other regulatory particles include PA28 gamma and PA200. Although PA28 gamma also belongs to a family of activators of the 20S proteasome, it is localized within the nucleus and forms a homoheptamer. PA28 gamma has been implicated in the regulation of cell cycle progression and apoptosis. PA200 has been identified as a large nuclear protein that stimulates proteasomal hydrolysis of peptides.

Genes:
PRE5 (18246759): Proteasome subunit alpha type-6 [K02725; EC 3.4.25.1]
PRE8 (18248665): Proteasome subunit alpha type-2 [K02726; EC 3.4.25.1]
PRE10 (18247096): Putative proteasome subunit alpha type-7 [K02727; EC 3.4.25.1]
PRE9 (18248022): Proteasome subunit alpha type-3 [K02728; EC 3.4.25.1]
PUP2 (18248037): proteasome component pup2 [K02729; EC 3.4.25.1]
SCL1 (18250760): Proteasome subunit YC7alpha\/Y8 (protease YscE subunit 7) [K02730; EC 3.4.25.1]
PRE6 (18246538): Proteasome subunit alpha type-4 [K02731; EC 3.4.25.1]
PRE7 (18247650): Proteasome subunit beta type-6 [K02732; EC 3.4.25.1]
PRE1 (18247616): Proteasome subunit beta type-4 [K02734; EC 3.4.25.1]
PUP3 (18247027): proteasome core particle subunit beta 3 [K02735; EC 3.4.25.1]
PRE2 (18246959): Proteasome subunit beta type-5 [K02737; EC 3.4.25.1]
PRE3 (18247256): Proteasome subunit beta type-1 [K02738; EC 3.4.25.1]
RPN1 (18249364): 26S proteasome regulatory subunit N1 [K03028]
RPN10 (18250869): 26S proteasome regulatory subunit N10 [K03029]
RPN11 (18249602): 26S proteasome regulatory subunit N11 [K03030]
RPN2 (18250522): 26S proteasome regulatory subunit N2 [K03032]
RPN3 (18246740): 26S proteasome regulatory subunit N3 [K03033]
RPN5 (18247240): 26S proteasome regulatory subunit N5 [K03035]
RPN6 (18247360): 26S proteasome regulatory subunit N6 [K03036]
RPN7 (18246568): 26S proteasome regulatory subunit N7 [K03037]
RPN9 (18246650): 26S proteasome regulatory subunit N9 [K03039]
RPT1 (18248294): 26S proteasome regulatory subunit T1 [K03061]
RPT2 (18249442): 26S proteasome regulatory subunit T2 [K03062]
RPT4 (18247339): 26S proteasome regulatory subunit T4 [K03064]
RPT5 (18246042): 26S proteasome regulatory subunit T5 [K03065]
RPT6 (18248236): 26S proteasome regulatory subunit T6 [K03066]
PSN45_003959 (18247209): 26S proteasome regulatory subunit N13 [K06691]
NAS2 (18250791): 26S proteasome regulatory subunit N4 [K06693]
BLM3 (18249155): proteasome activator subunit 4 [K06699]
PSN45_000556 (18247817): 26 proteasome complex subunit DSS1 [K10881]
UMP1 (18250466): proteasome maturation protein [K11599]
